A KEGG organism pathway
Organism: Natronosporangium hydrolyticum (Prokaryotes > Bacteria > Actinomycetota > Natronosporangium)
The steps and any description are KEGG's general ones. This genome's genes are matched to them by orthology.

[Reaction sequence 1]
Step 1: D-Glyceraldehyde 3-phosphate + Pyruvate <=> 1-Deoxy-D-xylulose 5-phosphate. Pyruvate + D-Glyceraldehyde 3-phosphate <=> 1-Deoxy-D-xylulose 5-phosphate + CO2 (R05636, EC 2.2.1.7). Catalysed by 1-deoxy-D-xylulose-5-phosphate synthase: JQS43_17225.
Step 2: 1-Deoxy-D-xylulose 5-phosphate => 2-C-Methyl-D-erythritol 4-phosphate. 2-C-Methyl-D-erythritol 4-phosphate + NADP+ <=> 1-Deoxy-D-xylulose 5-phosphate + NADPH + H+ (R05688, EC 1.1.1.267). Catalysed by 1-deoxy-D-xylulose-5-phosphate reductoisomerase: JQS43_18100.
Step 3: 2-C-Methyl-D-erythritol 4-phosphate => 4-(Cytidine 5'-diphospho)-2-C-methyl-D-erythritol. 2-C-Methyl-D-erythritol 4-phosphate + CTP <=> 4-(Cytidine 5'-diphospho)-2-C-methyl-D-erythritol + Diphosphate (R05633, EC 2.7.7.60). Catalysed by 2-C-methyl-D-erythritol 4-phosphate cytidylyltransferase: JQS43_01405, JQS43_02390.
Step 4: 4-(Cytidine 5'-diphospho)-2-C-methyl-D-erythritol => 2-Phospho-4-(cytidine 5'-diphospho)-2-C-methyl-D-erythritol. 4-(Cytidine 5'-diphospho)-2-C-methyl-D-erythritol + ATP <=> 2-Phospho-4-(cytidine 5'-diphospho)-2-C-methyl-D-erythritol + ADP (R05634, EC 2.7.1.148). Catalysed by 4-diphosphocytidyl-2-C-methyl-D-erythritol kinase: JQS43_03530.
Step 5: 2-Phospho-4-(cytidine 5'-diphospho)-2-C-methyl-D-erythritol => 2-C-Methyl-D-erythritol 2,4-cyclodiphosphate. 2-Phospho-4-(cytidine 5'-diphospho)-2-C-methyl-D-erythritol <=> 2-C-Methyl-D-erythritol 2,4-cyclodiphosphate + CMP (R05637, EC 4.6.1.12). Catalysed by 2-C-methyl-D-erythritol 2,4-cyclodiphosphate synthase: JQS43_01410.
Step 6: 2-C-Methyl-D-erythritol 2,4-cyclodiphosphate => 1-Hydroxy-2-methyl-2-butenyl 4-diphosphate. 2-C-Methyl-D-erythritol 2,4-cyclodiphosphate + 2 Reduced ferredoxin <=> 1-Hydroxy-2-methyl-2-butenyl 4-diphosphate + H2O + 2 Oxidized ferredoxin (R08689, EC 1.17.7.1). Catalysed by (E)-4-hydroxy-3-methylbut-2-enyl-diphosphate synthase: ispG (JQS43_18090). Alternatively: 1-Hydroxy-2-methyl-2-butenyl 4-diphosphate + H2O + Oxidized flavodoxin <=> 2-C-Methyl-D-erythritol 2,4-cyclodiphosphate + Reduced flavodoxin (R10859, EC 1.17.7.3). Catalysed by (E)-4-hydroxy-3-methylbut-2-enyl-diphosphate synthase: ispG.
Step 7: 1-Hydroxy-2-methyl-2-butenyl 4-diphosphate => Isopentenyl diphosphate. 1-Hydroxy-2-methyl-2-butenyl 4-diphosphate + 2 Reduced ferredoxin + 2 H+ <=> Isopentenyl diphosphate + 2 Oxidized ferredoxin + H2O (R05884, EC 1.17.7.4). Catalysed by 4-hydroxy-3-methylbut-2-en-1-yl diphosphate reductase: JQS43_20385.
Step 8: Isopentenyl diphosphate <=> Dimethylallyl diphosphate (R01123, EC 5.3.3.2). Catalysed by isopentenyl-diphosphate Delta-isomerase: idi (JQS43_19845).

[Reaction sequence 2]
Step 1: Dimethylallyl diphosphate + Isopentenyl diphosphate => Geranyl diphosphate. Dimethylallyl diphosphate + Isopentenyl diphosphate <=> Diphosphate + Geranyl diphosphate (R01658, EC 2.5.1.1). Catalysed by geranylgeranyl diphosphate synthase, type I: JQS43_08235.
Step 2: Geranyl diphosphate + Isopentenyl diphosphate => trans,trans-Farnesyl diphosphate. Geranyl diphosphate + Isopentenyl diphosphate <=> Diphosphate + trans,trans-Farnesyl diphosphate (R02003, EC 2.5.1.10). Catalysed by geranylgeranyl diphosphate synthase, type I: JQS43_08235.
Step 3: trans,trans-Farnesyl diphosphate + Isopentenyl diphosphate => Geranylgeranyl diphosphate. trans,trans-Farnesyl diphosphate + Isopentenyl diphosphate <=> Diphosphate + Geranylgeranyl diphosphate (R02061, EC 2.5.1.29). Catalysed by geranylgeranyl diphosphate synthase, type I: JQS43_08235.

[Further reactions]
- Acetyl-CoA <=> Acetoacetyl-CoA. 2 Acetyl-CoA <=> CoA + Acetoacetyl-CoA (R00238, EC 2.3.1.9). Catalysed by acetyl-CoA C-acetyltransferase: JQS43_06160, JQS43_21705.
- trans-Anhydromevalonate 5-phosphate => Isopentenyl phosphate. trans-Anhydromevalonate 5-phosphate <=> Isopentenyl phosphate + CO2 (R12895, EC 4.1.1.126). Catalysed by flavin prenyltransferase: JQS43_01220.
- Geranyl diphosphate + Isopentenyl diphosphate => 2-cis,6-trans-Farnesyl diphosphate. Geranyl diphosphate + Isopentenyl diphosphate <=> 2-cis,6-trans-Farnesyl diphosphate + Diphosphate (R08528, EC 2.5.1.68). Catalysed by short-chain Z-isoprenyl diphosphate synthase: JQS43_02625, uppS (JQS43_23810).
- 2-cis,6-trans-Farnesyl diphosphate => trans,polycis-Polyprenyl diphosphate. 2-cis,6-trans-Farnesyl diphosphate + n Isopentenyl diphosphate <=> n Diphosphate + trans,polycis-Polyprenyl diphosphate (R09731, EC 2.5.1.88). Catalysed by trans,polycis-polyprenyl diphosphate synthase: JQS43_07375.
- 1-Hydroxy-2-methyl-2-butenyl 4-diphosphate => Dimethylallyl diphosphate. Dimethylallyl diphosphate + 2 Oxidized ferredoxin + H2O <=> 1-Hydroxy-2-methyl-2-butenyl 4-diphosphate + 2 Reduced ferredoxin + 2 H+ (R08210, EC 1.17.7.4). Catalysed by 4-hydroxy-3-methylbut-2-en-1-yl diphosphate reductase: JQS43_20385.

[Compounds on the reference map, across all species]
Pyruvate; Acetyl-CoA; D-Glyceraldehyde 3-phosphate; Isopentenyl diphosphate; Dimethylallyl diphosphate; Acetoacetyl-CoA; Geranyl diphosphate; Geranylgeranyl diphosphate; (S)-3-Hydroxy-3-methylglutaryl-CoA; (R)-Mevalonate; trans,trans-Farnesyl diphosphate; (R)-5-Phosphomevalonate; (2E,6E)-Farnesol; (R)-5-Diphosphomevalonate; all-trans-Hexaprenyl diphosphate; cis-1,4-Polyisoprene; 2-trans,6-trans-Farnesal; all-trans-Nonaprenyl diphosphate; all-trans-Octaprenyl diphosphate; all-trans-Heptaprenyl diphosphate; all-trans-Pentaprenyl diphosphate; Protein C-terminal S-farnesyl-L-cysteine; di-trans,poly-cis-Undecaprenyl diphosphate; Protein C-terminal S-farnesyl-L-cysteine methyl ester; Phytyl diphosphate; ditrans,polycis-Polyprenyl diphosphate; Polyprenol; 2-C-Methyl-D-erythritol 4-phosphate; 4-(Cytidine 5'-diphospho)-2-C-methyl-D-erythritol; 2-Phospho-4-(cytidine 5'-diphospho)-2-C-methyl-D-erythritol; 1-Deoxy-D-xylulose 5-phosphate; 2-C-Methyl-D-erythritol 2,4-cyclodiphosphate; 1-Hydroxy-2-methyl-2-butenyl 4-diphosphate; Isoprene; 2-cis,6-trans-Farnesyl diphosphate; all-trans-Decaprenyl diphosphate; trans,octacis-Decaprenyl diphosphate; Farnesylcysteine; 2-cis,6-cis-Farnesyl diphosphate; tritrans,heptacis-Undecaprenyl diphosphate; trans,polycis-Polyprenyl diphosphate; S-Farnesyl protein; trans,trans-Farnesyl phosphate; Isopentenyl phosphate; (R)-Mevalonate 3-phosphate; (R)-Mevalonate 3,5-bisphosphate; trans-Anhydromevalonate 5-phosphate

This pathway is Terpenoid backbone biosynthesis - Natronosporangium hydrolyticum.
KEGG pathway nhy00900
Class: Metabolism > Metabolism of terpenoids and polyketides

Terpenoids, also known as isoprenoids, are a large class of natural products consisting of isoprene (C5) units. There are two biosynthetic pathways, the mevalonate pathway and the non-mevalonate pathway or the MEP/DOXP pathway, for the terpenoid building blocks: isopentenyl diphosphate (IPP) and dimethylallyl diphosphate (DMAPP). The action of prenyltransferases then generates higher-order building blocks: geranyl diphosphate (GPP), farsenyl diphosphate (FPP), and geranylgeranyl diphosphate (GGPP), which are the precursors of monoterpenoids (C10), sesquiterpenoids (C15), and diterpenoids (C20), respectively. Condensation of these building blocks gives rise to the precursors of sterols (C30) and carotenoids (C40). The MEP/DOXP pathway is absent in higher animals and fungi, but in green plants the MEP/DOXP and mevalonate pathways co-exist in separate cellular compartments. The MEP/DOXP pathway, operating in the plastids, is responsible for the formation of essential oil monoterpenes and linalyl acetate, some sesquiterpenes, diterpenes, and carotenoids and phytol. The mevalonate pathway, operating in the cytosol, gives rise to triterpenes, sterols, and most sesquiterpenes.

[Modules complete in this genome]
- C10-C20 isoprenoid biosynthesis, bacteria (M00364)
- C10-C20 isoprenoid biosynthesis, archaea (M00365)
- C5 isoprenoid biosynthesis, non-mevalonate pathway (M00096)

[Related pathways]
- Glycolysis / Gluconeogenesis; Ubiquinone and other terpenoid-quinone biosynthesis; Cysteine and methionine metabolism; Carotenoid biosynthesis
